Ligand: APOB
Organism: Ovis aries

Receptors in cell-cell communication lists:
- ENO1: listed by ConnectomeDB2025; inferred from the human pair; PMID 29997113
- LDLR: listed by ConnectomeDB2025; inferred from the human pair; PMID 11327878, 12031600
- LRP2: listed by ConnectomeDB2025; inferred from the human pair; PMID 10330424
- LRP6: listed by ConnectomeDB2025; inferred from the human pair; PMID 18948618
- OLR1: listed by ConnectomeDB2025; inferred from the human pair; PMID 9763524
- SCARB1: listed by ConnectomeDB2025; inferred from the human pair; PMID 23812625
- TREM2: listed by ConnectomeDB2025; inferred from the human pair; PMID 27477018